A KEGG organism pathway
Organism: Antarcticibacterium arcticum (Prokaryotes > Bacteria > Bacteroidota > Antarcticibacterium)
Derived from the reference map by orthology, which does not show that the pathway is active here.

## Genes
- rpoB (FK178_07925): DNA-directed RNA polymerase subunit beta [K03043; EC 2.7.7.6]
- rpoC (FK178_07920): DNA-directed RNA polymerase subunit beta' [K03046; EC 2.7.7.6]
- FK178_14670: DNA-directed RNA polymerase subunit alpha [K03040; EC 2.7.7.6]

The pathway described above: RNA polymerase - Antarcticibacterium arcticum
KEGG pathway anp03020
Class: Genetic Information Processing > Transcription
